Organism: Vibrio celticus. Proteins placed by automatic annotation (unreviewed entries).

Member: preQ1 synthase (EC 1.7.1.13). Genes: queF (VCE7224_02622, A0A1C3JFG5)
  7-aminomethyl-7-carbaguanine + 2 NADP(+) = 7-cyano-7-carbaguanine + 2 NADPH + 3 H(+) [RHEA:13409]
Member: tRNA-guanosine(34) preQ1 transglycosylase (EC 2.4.2.29). Genes: tgt (VCE7224_04655, A0A1C3JL60)
  7-aminomethyl-7-carbaguanine + guanosine(34) in tRNA = 7-aminomethyl-7-carbaguanosine(34) in tRNA + guanine [RHEA:24104]
Member: S-adenosylmethionine:tRNA ribosyltransferase-isomerase (EC 2.4.99.17). Genes: queA (VCE7224_04656, A0A1C3JLB7)
  7-aminomethyl-7-carbaguanosine(34) in tRNA + S-adenosyl-L-methionine = epoxyqueuosine(34) in tRNA + adenine + L-methionine + 2 H(+) [RHEA:32155]
Member: epoxyqueuosine reductase (EC 1.17.99.6). Genes: queG (VCE7224_03503, A0A1C3JHS3)
  epoxyqueuosine(34) in tRNA + AH2 = queuosine(34) in tRNA + A + H2O [RHEA:32159]

Pathway: tRNA-queuosine biosynthesis (trna modification) in Vibrio celticus.
